Organism: Streptococcus viridans. Proteins placed by automatic annotation (unreviewed entries).

Sub-pathway: XMP from xanthine
Step 1 of 1: xanthine phosphoribosyltransferase (EC 2.4.2.22). Genes: xpt (NCTC3166_01080, A0A3S4MS98)
  XMP + diphosphate = xanthine + 5-phospho-alpha-D-ribose 1-diphosphate [RHEA:10800]

Pathway: XMP biosynthesis via salvage pathway (purine metabolism) in Streptococcus viridans.
